Path2Models BMID000000141709: Biotin metabolism
Organism: Brucella abortus (strain 2308)
16 reactions and 21 genes.
The model assigns no subsystems; reactions are grouped by the KEGG pathway of their KEGG reaction, so a group may be only a fragment of its pathway. Arrows are two-way because the pipeline did not curate directions.

reaction | equation | compartment | EC | gene rule | PMID
MNXR48741_i: Biotinyl-5'-AMP:apo-[carboxylase] ligase (AMP-forming) | H(+) + AMP + Holo-[carboxylase] <-> biotinyl-5'-AMP + Apo-[carboxylase] | intracellular | 6.3.4.10, 6.3.4.11, 6.3.4.15, 6.3.4.9 | BAB1_0836 | -
MNXR934_i: biotin:CoA ligase (AMP-forming) | H(+) + ATP + biotin <-> diphosphate(3-) + biotinyl-5'-AMP | intracellular | 6.2.1.11, 6.3.4.10, 6.3.4.11, 6.3.4.15, 6.3.4.9 | BAB1_0836 | -
MNXR1141_i: 6-Carboxyhyxanoate:CoA ligase (AMP-forming) | diphosphate(3-) + AMP + pimeloyl-CoA(5-) <-> CoA + pimelate(2-) + ATP | intracellular | 6.2.1.14 | MetaCyc_GJOQ_2997_MONOMER | -
MNXR59220_i: dethiobiotin:sulfur sulfurtransferase | 2 H(+) + dethiobiotin(1-) + 2 S-adenosyl-L-methionine + 2 e(-) + a sulfur acceptor <-> biotin + 2 5'-deoxyadenosine + 2 L-methionine zwitterion | intracellular | 2.8.1.6 | BAB2_0744 | -
MNXR1455_i: 7,8-Diaminononanoate:carbon-dioxide cyclo-ligase | 3 H(+) + dethiobiotin(1-) + ADP + phosphate <-> 7,8-diaminononanoate cation + CO(2) + ATP | intracellular | 6.3.3.3 | BAB2_0746 or MetaCyc_GJOQ_2998_MONOMER | -
MNXR733_i: 6-Carboxyhexanoyl-CoA:L-alanine C-carboxyhexanoyltransferase (decarboxylating) | H(+) + L-alanine zwitterion + pimeloyl-CoA(5-) <-> 8-amino-7-oxononanoic acid zwitterion + CoA + CO(2) | intracellular | 2.3.1.47 | BAB2_0745 or MetaCyc_GJOQ_2997_MONOMER | -
MNXR700_i: S-Adenosyl-L-methionine:8-amino-7-oxononanoate aminotransferase | 8-amino-7-oxononanoic acid zwitterion + S-adenosyl-L-methionine <-> 7,8-diaminononanoate cation + S-adenosyl-4-methylthio-2-oxobutanoate | intracellular | 2.6.1.62 | BAB2_0747 or MetaCyc_GJOQ_2999_MONOMER | -
MNXR61376_i: RXN-11484.c | 8-amino-7-oxononanoic acid zwitterion + CO(2) + holo-[acyl-carrier protein] <-> Pimelyl-[acyl-carrier protein] + L-alanine zwitterion | intracellular | 2.3.1.47 | BAB2_0745 | -
MNXR61371_i: glutaryl-[acp]-methyl-ester:malonyl-[acyl-carrier protein] C-acyltransferase (decarboxylating) | CO(2) + holo-[acyl-carrier protein] + 3-Ketopimeloyl-[acp] methyl ester <-> carboxyacetyl-[acyl-carrier protein] + Glutaryl-[acp] methyl ester | intracellular | 2.3.1.179, 2.3.1.41 | BAB1_2173 or BAB1_0486 or BAB1_0872 or BAB1_0873 | -
MNXR61370_i: glutaryl-[acp]-methyl-ester:NADP+ oxidoreductase | H(+) + NADPH + Enoylglutaryl-[acp] methyl ester <-> NADP(+) + Glutaryl-[acp] methyl ester | intracellular | 1.3.1.10 | BAB1_0447 or BAB1_2172 | -
MNXR61368_i: 3-hydroxyglutaryl-[acp]-methyl-ester:NADP+ oxidoreductase | H(+) + NADPH + 3-Ketoglutaryl-[acp] methyl ester <-> NADP(+) + 3-Hydroxyglutaryl-[acp] methyl ester | intracellular | 1.1.1.100 | BAB1_0483 or BAB1_2039 or BAB2_0029 or BAB2_0461 or BAB2_0826 or BAB2_0975 | -
MNXR61369_i: 3-hydroxyglutaryl-[acp]-methyl-ester hydro-lyase | H2O + Enoylglutaryl-[acp] methyl ester <-> 3-Hydroxyglutaryl-[acp] methyl ester | intracellular | 4.2.1.59 | BAB1_1174 | -
MNXR61372_i: 3-hydroxypimeloyl-[acp]-methyl-ester:NADP+ oxidoreductase | H(+) + NADPH + 3-Ketopimeloyl-[acp] methyl ester <-> NADP(+) + 3-Hydroxypimeloyl-[acp] methyl ester | intracellular | 1.1.1.100 | BAB1_0483 or BAB1_2039 or BAB2_0029 or BAB2_0461 or BAB2_0826 or BAB2_0975 | -
MNXR61373_i: 3-hydroxypimeloyl-[acp]-methyl-ester hydro-lyase | H2O + Enoylpimeloyl-[acp] methyl ester <-> 3-Hydroxypimeloyl-[acp] methyl ester | intracellular | 4.2.1.59 | BAB1_1174 | -
MNXR61374_i: pimelyl-[acyl-carrier protein]-methyl-ester:NADP+ oxidoreductase | H(+) + NADPH + Enoylpimeloyl-[acp] methyl ester <-> Pimelyl-[acyl-carrier protein] methyl ester + NADP(+) | intracellular | 1.3.1.10 | BAB1_0447 or BAB1_2172 | -
MNXR61367_i: malonyl-[acyl-carrier protein]-methyl-ester:malonyl-[acyl-carrier protein] C-acyltransferase | CO(2) + holo-[acyl-carrier protein] + 3-Ketoglutaryl-[acp] methyl ester <-> carboxyacetyl-[acyl-carrier protein] + Malonyl-[acp] methyl ester | intracellular | 2.3.1.179, 2.3.1.41 | BAB1_2173 or BAB1_0486 or BAB1_0872 or BAB1_0873 | -